L-lysine degradation via saccharopine pathway in Fistulifera solaris

Class: Amino-acid degradation. Proteins placed by automatic annotation (unreviewed entries).

Other members. Genes: FisN_2Lh476 (A0A1Z5JAF4), FisN_2Hh476 (A0A1Z5JGC9), FisN_3Hh095 (A0A1Z5JNL0), FisN_3Lh095 (A0A1Z5JZF5)
